One subsystem of KBase model GCF_000283515.1, a genome-scale metabolic model of Sphingobium sp. SYK-6: 5 reactions and 6 genes.
The model file names no subsystems; reactions are grouped by the subsystem or pathway that their identifiers have in BiGG, VMH, KEGG or MetaCyc, so a group may be only a fragment of its pathway.

- S-Adenosyl-L-methionine + S + Dethiobiotin → L-Methionine + H+ + BIOT + 5'-Deoxyadenosine in the cytosol. Biotin synthase (EC 2.8.1.6), encoded by SLG_RS12225.
- NADH + H+ + 2-C-methyl-D-erythritol2-4-cyclodiphosphate → H2O + NAD + 1-Hydroxy-2-methyl-2-butenyl 4-diphosphate in the cytosol. 2C-methyl-D-erythritol 2,4 cyclodiphosphate dehydratase, encoded by SLG_RS00930.
- ATP + L-Tyrosine + L-Cysteine + 1-deoxy-D-xylulose5-phosphate → H2O + CO2 + PPi + AMP + L-Alanine + 2 H+ + 4-Methyl-5--2-phosphoethyl-thiazole + 4-Hydroxy-benzylalcohol in the cytosol. thiazole phosphate synthesis, encoded by SLG_RS16585 and SLG_RS06565 and SLG_RS08050 and SLG_RS06570.
- S-Adenosyl-L-methionine + 2-Demethylmenaquinone 8 → S-Adenosyl-homocysteine + H+ + Menaquinone 8 in the cytosol. S-adenosylmethione:2-demethylmenaquinone methyltransferase, no gene assigned.
- H2O + NAD + AIR → NADH + 2 Formate + 4 H+ + 4-Amino-5-phosphomethyl-2-methylpyrimidine in the cytosol. 4-amino-2-methyl-5-phosphomethylpyrimidine synthetase, no gene assigned.

Subsystem: Cofactor and Prosthetic Group Biosynthesis